Amino sugar and nucleotide sugar metabolism in unclassified Bacteroides (metagenomic species pangenome msp_0658)
Subsystem of Gut microbiome atlas model msp_0658, a genome-scale metabolic model of unclassified Bacteroides (metagenomic species pangenome msp_0658). It holds 15 reactions.
The model file names no subsystems; reactions are grouped by the subsystem or pathway that their identifiers have in BiGG, VMH, KEGG or MetaCyc, so a group may be only a fragment of its pathway.

reaction | equation | compartment | EC | gene rule | PMID
Hexosaminidase | H2O + Chitobiose => 2 N-Acetyl-D-glucosamine | cytosol | 3.2.1.52 | - | -
N-Acyl-D-glucosamine 2-epimerase | N-Acetyl-D-glucosamine <=> N-Acetyl-D-mannosamine | cytosol | 5.1.3.8 | - | -
N-Acetylneuraminate pyruvate-lyase (pyruvate-phosphorylating) | H2O + Phosphoenolpyruvate + N-Acetyl-D-mannosamine => Phosphate + H+ + Neu5Ac | cytosol | 2.5.1.56, 4.1.3.19 | - | -
N-Acetylneuraminate pyruvate-lyase | Neu5Ac <=> Pyruvate + N-Acetyl-D-mannosamine | cytosol | 4.1.3.3 | - | -
D-Glucosamine 1-phosphate 1,6-phosphomutase | D-Glucosamine1-phosphate <=> D-Glucosamine phosphate | cytosol | 5.4.2.10, 5.4.2.2 | - | -
D-Glucosamine-6-phosphate ketol-isomerase(deaminating) | H2O + D-Glucosamine phosphate <=> NH3 + D-fructose-6-phosphate | cytosol | 3.5.99.6 | - | -
N-Acetylneuraminate 9-phosphate pyruvate-lyase | H2O + Phosphoenolpyruvate + N-Acetylmannosamine 6-phosphate => Phosphate + H+ + N-Acetylneuraminate 9-phosphate | cytosol | 2.5.1.56, 2.5.1.57 | - | -
Acetyl-CoA:D-glucosamine-1-phosphate N-acetyltransferase | Acetyl-CoA + D-Glucosamine1-phosphate => CoA + H+ + N-Acetyl-D-glucosamine1-phosphate | cytosol | 2.3.1.157, 2.3.1.4 | - | -
UTP:N-acetyl-alpha-D-glucosamine-1-phosphate uridylyltransferase | UTP + N-Acetyl-D-glucosamine1-phosphate <=> PPi + UDP-N-acetylglucosamine | cytosol | 2.7.7.23 | - | -
Phosphoenolpyruvate:UDP-N-acetyl-D-glucosamine | UDP-N-acetylglucosamine + Phosphoenolpyruvate <=> Phosphate + H+ + UDP-N-acetylglucosamine enolpyruvate | cytosol | 2.5.1.7 | - | -
UDP-N-acetylmuramate:NADP+ oxidoreductase | NADH + H+ + UDP-N-acetylglucosamine enolpyruvate => NAD + UDP-MurNAc | cytosol | 1.1.1.158 | - | -
UDP-N-acetylmuramate:NADP+ oxidoreductase | NADPH + H+ + UDP-N-acetylglucosamine enolpyruvate => NADP + UDP-MurNAc | cytosol | 1.1.1.158 | - | -
rxn07476 | Undecaprenylphosphate + UDP-L-Ara4FN <=> UDP + Undecaprenyl phosphate alpha-L-Ara4FN | cytosol | 2.7.8.- | - | -
N-acetylmuramate 6-phosphate hydrolase | H2O + MurNAc 6-phosphate => D-Lactate + N-Acetyl-D-glucosamine 6-phosphate | cytosol | 4.2.1.126 | - | -
N-Acetyl-D-glucosamine-6-phosphate amidohydrolase | H2O + N-Acetyl-D-glucosamine 6-phosphate => Acetate + D-Glucosamine phosphate | cytosol | 3.5.1.25 | - | -